Glycine biosynthesis in Hydrocarboniphaga daqingensis

Class: Amino-acid biosynthesis. Proteins placed by automatic annotation (unreviewed entries).

Sub-pathway: glycine from L-serine
Step 1 of 1: glycine hydroxymethyltransferase (EC 2.1.2.1). Genes: glyA (SAMN04488068_2653, A0A1M5QIV5)
  (6R)-5,10-methylene-5,6,7,8-tetrahydrofolate + glycine + H2O = (6S)-5,6,7,8-tetrahydrofolate + L-serine [RHEA:15481]
